Pathway: Aminobenzoate degradation - Mycobacteroides abscessus subsp. massiliense CCUG 48898 = JCM 15300
KEGG pathway mabl00627
Organism: Mycobacteroides abscessus subsp. massiliense CCUG 48898 = JCM 15300 (Prokaryotes > Bacteria > Actinomycetota > Mycobacteroides)
Derived from the reference map by orthology, which does not show that the pathway is active here.
Class: Metabolism > Xenobiotics biodegradation and metabolism

Reactions:
- Crotonoyl-CoA => (S)-3-Hydroxybutanoyl-CoA. (S)-3-Hydroxybutanoyl-CoA <=> Crotonoyl-CoA + H2O (R03026, EC 4.2.1.17). Catalysed by enoyl-CoA hydratase: MMASJCM_1211, MMASJCM_2701, MMASJCM_3382.
- Thiobenzamide => Thiobenzamide S-oxide. Thiobenzamide + Oxygen + NADPH + H+ <=> Thiobenzamide S-oxide + NADP+ + H2O (R07836, EC 1.14.13.-). Catalysed by monooxygenase: MMASJCM_0107, MMASJCM_0902, MMASJCM_4051, MMASJCM_4885.
- Thiobenzamide S-oxide => Thiobenzamide S,S-dioxide. Thiobenzamide S-oxide + NADPH + H+ + Oxygen <=> Thiobenzamide S,S-dioxide + NADP+ + H2O (R07837, EC 1.14.13.-). Catalysed by monooxygenase: MMASJCM_0107, MMASJCM_0902, MMASJCM_4051, MMASJCM_4885.
- Benzamide => Benzoate. Benzamide + H2O <=> Benzoate + Ammonia (R05590, EC 3.5.1.4). Catalysed by amidase: MMASJCM_0714, MMASJCM_2132, MMASJCM_4698.

Other genes on the map:
- MMASJCM_1697: Asp-tRNAAsn Glu-tRNAGln amidotransferase
